N-Glycan biosynthesis in Trichomonas vaginalis G3
Subsystem of Path2Models BMID000000141315, a genome-scale metabolic model of Trichomonas vaginalis G3. It holds 15 reactions and 24 genes.
The model assigns no subsystems; reactions are grouped by the KEGG pathway of their KEGG reaction, so a group may be only a fragment of its pathway. Arrows are two-way because the pipeline did not curate directions.

1. MNXR16404_i, EC 3.2.1.84
   H2O + MNXM9298 ⇌ D-glucopyranose + MNXM9295  (intracellular)
   Genes: TVAG_047190 or TVAG_225550 or TVAG_273960 or TVAG_337640 or TVAG_379190 or TVAG_465150

2. MNXR16405_i, EC 3.2.1.84
   H2O + MNXM9295 ⇌ D-glucopyranose + MNXM6479  (intracellular)
   Genes: TVAG_047190 or TVAG_225550 or TVAG_273960 or TVAG_337640 or TVAG_379190 or TVAG_465150

3. R05982_c, EC 3.2.1.113
   4 H2O + MNXM6479 ⇌ 4 D-mannopyranose + MNXM9328  (intracellular)
   Genes: TVAG_307800 or TVAG_367080 or TVAG_440710

4. Dolichyl-beta-D-glucosyl-phosphate dolichylphosphohydrolase, EC 3.1.4.48
   H2O + Dolichyl beta-D-glucosyl phosphate ⇌ H(+) + D-glucopyranose + Dolichyl phosphate  (intracellular)
   Genes: TVAG_174740 or TVAG_221700 or TVAG_358380 or TVAG_487200

5. UDPglucose:dolichyl-phosphate beta-D-glucosyltransferase, EC 2.4.1.117
   UDP + Dolichyl beta-D-glucosyl phosphate ⇌ UDP-D-glucose(2-) + Dolichyl phosphate  (intracellular)
   Genes: TVAG_174740 or TVAG_221700 or TVAG_358380 or TVAG_487200

6. UDP-N-acetyl-D-glucosamine:dolichyl-phosphate N-acetyl-D-glucosamine phosphotransferase, EC 2.7.8.15
   UDP-N-acetyl-alpha-D-glucosamine(2-) + Dolichyl phosphate ⇌ UMP(2-) + N-Acetyl-D-glucosaminyldiphosphodolichol  (intracellular)
   Genes: TVAG_308000

7. UDP-N-acetyl-D-glucosamine:N-acetyl-D-glucosaminyl diphosphodolichol N-acetyl-D-glucosaminyltransferase, EC 2.4.1.141
   H(+) + UDP + N,N'-Diacetylchitobiosyldiphosphodolichol ⇌ UDP-N-acetyl-alpha-D-glucosamine(2-) + N-Acetyl-D-glucosaminyldiphosphodolichol  (intracellular)
   Genes: TVAG_038800

8. CTP:dolichol O-phosphotransferase, EC 2.7.1.108
   2 H(+) + CDP + Dolichyl phosphate ⇌ CTP(3-) + Dolichol  (intracellular)
   Genes: TVAG_182910

9. dolichyl-phosphate phosphohydrolase, EC 3.1.3.51
   H2O + Dolichyl phosphate ⇌ phosphate + Dolichol  (intracellular)
   Genes: TVAG_182910

10. R05976_c, EC 2.4.99.18
   Dolichyl diphosphate + MNXM9288 ⇌ Protein asparagine + MNXM9308  (intracellular)
   Genes: TVAG_077860 or TVAG_131010 or TVAG_230650 or TVAG_430200 or TVAG_380410

11. glycosyl transferase family 1 protein, EC 2.4.1.131
   GDP-alpha-D-mannose + MNXM9326 ⇌ GDP(2-) + (alpha-D-Mannosyl)4-beta-D-mannosyl-diacetylchitobiosyldiphosphodolichol  (intracellular)
   Genes: TVAG_421560

12. GDPmannose:glycolipid 1,3-alpha-D-mannosyltransferase, EC 2.4.1.132
   GDP(2-) + alpha-D-Mannosyl-beta-D-mannosyl-diacetylchitobiosyldiphosphodolichol ⇌ beta-D-Mannosyldiacetylchitobiosyldiphosphodolichol + GDP-alpha-D-mannose  (intracellular)
   Genes: TVAG_372200

13. GDPmannose:chitobiosyldiphosphodolichol beta-D-mannosyltransferase, EC 2.4.1.142
   GDP(2-) + beta-D-Mannosyldiacetylchitobiosyldiphosphodolichol ⇌ N,N'-Diacetylchitobiosyldiphosphodolichol + GDP-alpha-D-mannose  (intracellular)
   Genes: TVAG_061110

14. GDP-mannose:glycolipid 1,2-alpha-D-mannosyltransferase, EC 2.4.1.131
   GDP-alpha-D-mannose + MNXM9296 ⇌ GDP(2-) + MNXM9326  (intracellular)
   Genes: TVAG_421560

15. GDP-D-mannose:D-Man-alpha-(1->3)-D-Man-beta-(1->4)-D-GlcNAc-beta-(1->4)-D-GlcNAc-diphosphodolichol alpha-6-mannosyltransferase, EC 2.4.1.257
   GDP(2-) + MNXM9296 ⇌ alpha-D-Mannosyl-beta-D-mannosyl-diacetylchitobiosyldiphosphodolichol + GDP-alpha-D-mannose  (intracellular)
   Genes: TVAG_372200